Energy Metabolism in Treponema lecithinolyticum ATCC 700332
Subsystem of EMBL GEMs Treponema lecithinolyticum ATCC 700332, a genome-scale metabolic model of Treponema lecithinolyticum ATCC 700332. It holds 3 reactions and 1 gene.
The model file names no subsystems; reactions are grouped by the subsystem or pathway that their identifiers have in BiGG, VMH, KEGG or MetaCyc, so a group may be only a fragment of its pathway.

1. Quinon:iron(III) oxidoreductase (FERIRDe)
   2 Fe3+ [extracellular space] + Ubiquinol [cytosol] → 2 Fe2+ [extracellular space] + 2 H+ [extracellular space] + Ubiquinone [cytosol]

2. Ferredoxin NADPH linked hydrogenase (HYDFDN2r)
   2 H2 + NADP+ + Ferredoxin (oxidized form 4:2) ⇌ 3 H+ + NADPH + Ferredoxin (reduced form 4:2)  (cytosol)

3. NADH dehydrogenase (NADHDH)
   3 H+ [cytosol] + NADH [cytosol] + Ubiquinone [cytosol] → NAD+ [cytosol] + 2 H+ [extracellular space] + Ubiquinol [cytosol]
   Genes: WP_040847882.1